GDP-alpha-D-mannose biosynthesis in Bifidobacterium adolescentis ATCC 15703

Class: Nucleotide-sugar biosynthesis. Proteins placed by automatic annotation (unreviewed entries).

Other members. Genes: BAD_0663 (A1A161)
